A KEGG organism pathway
Organism: Paenibacillus urinalis (Prokaryotes > Bacteria > Bacilli > Paenibacillus)
Projected from a reference pathway through KEGG orthologs, so not all of it need apply to this organism.

## Genes
- PUW25_10670: formylglycine-generating enzyme family protein [K13444; EC 1.8.3.7]
- PUW25_03940: glycoside hydrolase family 30 beta sandwich domain-containing protein [K01201; EC 3.2.1.45]
- PUW25_13205: glycoside hydrolase family 2 TIM barrel-domain containing protein [K01195; EC 3.2.1.31]
- PUW25_04655: alpha-L-fucosidase [K01206; EC 3.2.1.51]
- PUW25_04660: alpha-L-fucosidase [K01206; EC 3.2.1.51]
- PUW25_10385: glycoside hydrolase family 2 protein [K01192; EC 3.2.1.25]
- PUW25_14860: glycoside hydrolase family 2 protein [K01192; EC 3.2.1.25]

The pathway described above: Lysosome - Paenibacillus urinalis
KEGG pathway pui04142
Class: Cellular Processes > Transport and catabolism
